Organism: Vibrio astriarenae. Proteins placed by automatic annotation (unreviewed entries).

Other members. Genes: nirB (GT360_09555, A0A7Z2T3T4), nirB (GT360_21230, A0A7Z2YG08)

Pathway: nitrate reduction (assimilation) (nitrogen metabolism) in Vibrio astriarenae.
